Inositol phosphate metabolism - Vespa velutina (Asian hornet)
KEGG pathway vve00562
Organism: Vespa velutina (Asian hornet) (Eukaryotes > Animals > Insects > Hymenoptera)
Projected from a reference pathway through KEGG orthologs, so not all of it need apply to this organism.
Class: Metabolism > Carbohydrate metabolism

[Inositol phosphate metabolism, PI=> PIP2 => Ins(1,4,5)P3 => Ins(1,3,4,5)P4 (module M00130, complete in this genome)]
1. 1-Phosphatidyl-D-myo-inositol => 1-Phosphatidyl-1D-myo-inositol 4-phosphate. ATP + 1-Phosphatidyl-D-myo-inositol <=> ADP + 1-Phosphatidyl-1D-myo-inositol 4-phosphate (R03361, EC 2.7.1.67). Catalysed by phosphatidylinositol 4-kinase A: Pi4KIIIalpha (124954725); phosphatidylinositol 4-kinase type 2: Pi4KIIalpha (124957096), 124957097; phosphatidylinositol 4-kinase B: fwd (124948436).
2. 1-Phosphatidyl-1D-myo-inositol 4-phosphate => 1-Phosphatidyl-D-myo-inositol 4,5-bisphosphate. ATP + 1-Phosphatidyl-1D-myo-inositol 4-phosphate <=> ADP + 1-Phosphatidyl-D-myo-inositol 4,5-bisphosphate (R03469, EC 2.7.1.68). Catalysed by 1-phosphatidylinositol-4-phosphate 5-kinase: PIP5K59B (124947645).
3. 1-Phosphatidyl-D-myo-inositol 4,5-bisphosphate => D-myo-Inositol 1,4,5-trisphosphate. 1-Phosphatidyl-D-myo-inositol 4,5-bisphosphate + H2O <=> D-myo-Inositol 1,4,5-trisphosphate + 1,2-Diacyl-sn-glycerol (R03435, EC 3.1.4.11). Catalysed by phosphatidylinositol phospholipase C, gamma-1: sl (124950382); phosphatidylinositol phospholipase C, beta: 124951337, Plc21C (124954917), 124956680; phosphatidylinositol phospholipase C, epsilon: 124950192.
4. D-myo-Inositol 1,4,5-trisphosphate => 1D-myo-Inositol 1,3,4,5-tetrakisphosphate. ATP + D-myo-Inositol 1,4,5-trisphosphate <=> ADP + 1D-myo-Inositol 1,3,4,5-tetrakisphosphate (R03433, EC 2.7.1.127). Catalysed by 1D-myo-inositol-triphosphate 3-kinase: IP3K1 (124946434), IP3K2 (124947855).

[Inositol phosphate metabolism, Ins(1,3,4,5)P4 => Ins(1,3,4)P3 => myo-inositol (module M00131, complete in this genome)]
1. 1D-myo-Inositol 1,3,4,5-tetrakisphosphate => 1D-myo-Inositol 1,3,4-trisphosphate. 1D-myo-Inositol 1,3,4,5-tetrakisphosphate + H2O <=> 1D-myo-Inositol 1,3,4-trisphosphate + Orthophosphate (R03430, EC 3.1.3.56). Catalysed by inositol polyphosphate 5-phosphatase INPP5A: 5PtaseI (124955661); inositol polyphosphate 5-phosphatase INPP5J/K: 124948915.
2. 1D-myo-Inositol 1,3,4-trisphosphate => D-myo-Inositol 3,4-bisphosphate. 1D-myo-Inositol 1,3,4-trisphosphate + H2O <=> D-myo-Inositol 3,4-bisphosphate + Orthophosphate (R03427, EC 3.1.3.57). Catalysed by inositol polyphosphate 1-phosphatase: 124947236.
3. D-myo-Inositol 3,4-bisphosphate => 1D-myo-Inositol 3-phosphate. D-myo-Inositol 3,4-bisphosphate + H2O <=> 1D-myo-Inositol 3-phosphate + Orthophosphate (R04372, EC 3.1.3.66). Catalysed by inositol polyphosphate-4-phosphatase: 124950014.
4. 1D-myo-Inositol 3-phosphate => myo-Inositol. 1D-myo-Inositol 3-phosphate + H2O <=> myo-Inositol + Orthophosphate (R01187, EC 3.1.3.25). Catalysed by myo-inositol-1(or 4)-monophosphatase: 124952353, 124952354, 124952355, 124954293.

[Inositol phosphate metabolism, Ins(1,3,4)P3 => phytate (module M00132, complete in this genome)]
1. 1D-myo-Inositol 1,3,4-trisphosphate => 1D-myo-Inositol 1,3,4,6-tetrakisphosphate. ATP + 1D-myo-Inositol 1,3,4-trisphosphate <=> ADP + 1D-myo-Inositol 1,3,4,6-tetrakisphosphate (R03429, EC 2.7.1.159). Catalysed by inositol-1,3,4-trisphosphate 5/6-kinase / inositol-tetrakisphosphate 1-kinase: 124946757.
2. 1D-myo-Inositol 1,3,4,6-tetrakisphosphate => 1D-myo-Inositol 1,3,4,5,6-pentakisphosphate. ATP + 1D-myo-Inositol 1,3,4,6-tetrakisphosphate <=> ADP + 1D-myo-Inositol 1,3,4,5,6-pentakisphosphate (R03478, EC 2.7.1.140). Catalysed by inositol-polyphosphate multikinase: Ipk2 (124948444).
3. 1D-myo-Inositol 1,3,4,5,6-pentakisphosphate => Phytic acid. Phytic acid + ADP <=> 1D-myo-Inositol 1,3,4,5,6-pentakisphosphate + ATP (R05202, EC 2.7.1.158). Catalysed by inositol-pentakisphosphate 2-kinase: Ipk1 (124953711).

[Further reactions]
* 1-Phosphatidyl-D-myo-inositol => Inositol 1-phosphate. 1-Phosphatidyl-D-myo-inositol + H2O <=> Inositol 1-phosphate + 1,2-Diacyl-sn-glycerol (R03332, EC 3.1.4.11). Catalysed by phosphatidylinositol phospholipase C, gamma-1: sl; phosphatidylinositol phospholipase C, beta: 124951337, Plc21C, 124956680; phosphatidylinositol phospholipase C, epsilon: 124950192.
* Inositol 1-phosphate => myo-Inositol. Inositol 1-phosphate + H2O <=> myo-Inositol + Orthophosphate (R01185, EC 3.1.3.25). Catalysed by myo-inositol-1(or 4)-monophosphatase: 124952353, 124952354, 124952355, 124954293.
* 3-Oxopropanoate => Acetyl-CoA. 3-Oxopropanoate + CoA + NAD+ <=> Acetyl-CoA + CO2 + NADH + H+ (R00705, EC 1.2.1.18, 1.2.1.27). Catalysed by malonate-semialdehyde dehydrogenase (acetylating) / methylmalonate-semialdehyde dehydrogenase: 124951961.
* 3-Oxopropanoate => Acetyl-CoA. 3-Oxopropanoate + CoA + NADP+ <=> Acetyl-CoA + CO2 + NADPH + H+ (R00706, EC 1.2.1.18). Catalysed by malonate-semialdehyde dehydrogenase (acetylating) / methylmalonate-semialdehyde dehydrogenase: 124951961.
* Glycerone phosphate => D-Glyceraldehyde 3-phosphate. D-Glyceraldehyde 3-phosphate <=> Glycerone phosphate (R01015, EC 5.3.1.1). Catalysed by triosephosphate isomerase (TIM): Tpi (124953848).
* myo-Inositol => D-Glucuronate. myo-Inositol + Oxygen <=> D-Glucuronate + H2O (R01184, EC 1.13.99.1). Catalysed by inositol oxygenase: Miox (124954997).
* myo-Inositol => 1-Phosphatidyl-D-myo-inositol. CDP-diacylglycerol + myo-Inositol <=> CMP + 1-Phosphatidyl-D-myo-inositol (R01802, EC 2.7.8.11). Catalysed by CDP-diacylglycerol--inositol 3-phosphatidyltransferase: Pis (124950747).
* 1-Phosphatidyl-D-myo-inositol => 1-Phosphatidyl-1D-myo-inositol 3-phosphate. ATP + 1-Phosphatidyl-D-myo-inositol <=> ADP + 1-Phosphatidyl-1D-myo-inositol 3-phosphate (R03362, EC 2.7.1.137, 2.7.1.154). Catalysed by phosphatidylinositol 3-kinase: Pi3K59F (124950820); phosphatidylinositol-4-phosphate 3-kinase: Pi3K68D (124947634).
* 1-Phosphatidyl-1D-myo-inositol 3-phosphate => 1-Phosphatidyl-D-myo-inositol. 1-Phosphatidyl-1D-myo-inositol 3-phosphate + H2O <=> 1-Phosphatidyl-D-myo-inositol + Orthophosphate (R03363, EC 3.1.3.67). Catalysed by phosphatidylinositol-3,4,5-trisphosphate 3-phosphatase and dual-specificity protein phosphatase PTEN: Pten (124953885).
* Phosphatidylinositol-3,4,5-trisphosphate => 1-Phosphatidyl-D-myo-inositol 4,5-bisphosphate. Phosphatidylinositol-3,4,5-trisphosphate + H2O <=> 1-Phosphatidyl-D-myo-inositol 4,5-bisphosphate + Orthophosphate (R04513, EC 3.1.3.67). Catalysed by phosphatidylinositol-3,4,5-trisphosphate 3-phosphatase and dual-specificity protein phosphatase PTEN: Pten.
* 1-Phosphatidyl-D-myo-inositol 4,5-bisphosphate => 1-Phosphatidyl-1D-myo-inositol 4-phosphate. 1-Phosphatidyl-D-myo-inositol 4,5-bisphosphate + H2O <=> 1-Phosphatidyl-1D-myo-inositol 4-phosphate + Orthophosphate (R04404, EC 3.1.3.36). Catalysed by inositol polyphosphate 5-phosphatase INPP5B/F: Ocrl (124952137); inositol polyphosphate 5-phosphatase INPP5E: INPP5E (124948455); synaptojanin: Synj (124952300).
* 1-Phosphatidyl-1D-myo-inositol 4-phosphate => 1-Phosphatidyl-1D-myo-inositol 3,4-bisphosphate. ATP + 1-Phosphatidyl-1D-myo-inositol 4-phosphate <=> ADP + 1-Phosphatidyl-1D-myo-inositol 3,4-bisphosphate (R05795, EC 2.7.1.154). Catalysed by phosphatidylinositol-4-phosphate 3-kinase: Pi3K68D.
* 1-Phosphatidyl-1D-myo-inositol 3,4-bisphosphate => 1-Phosphatidyl-1D-myo-inositol 3-phosphate. 1-Phosphatidyl-1D-myo-inositol 3,4-bisphosphate + H2O <=> 1-Phosphatidyl-1D-myo-inositol 3-phosphate + Orthophosphate (R07299, EC 3.1.3.66). Catalysed by inositol polyphosphate-4-phosphatase: 124950014.
* 1-Phosphatidyl-1D-myo-inositol 3-phosphate => 1-Phosphatidyl-1D-myo-inositol 3,5-bisphosphate. ATP + 1-Phosphatidyl-1D-myo-inositol 3-phosphate <=> ADP + 1-Phosphatidyl-1D-myo-inositol 3,5-bisphosphate (R05802, EC 2.7.1.150). Catalysed by 1-phosphatidylinositol-3-phosphate 5-kinase: fab1 (124953457).
* 1-Phosphatidyl-1D-myo-inositol 3,5-bisphosphate => 1-Phosphatidyl-1D-myo-inositol 5-phosphate. 1-Phosphatidyl-1D-myo-inositol 3,5-bisphosphate + H2O <=> 1-Phosphatidyl-1D-myo-inositol 5-phosphate + Orthophosphate (R10928, EC 3.1.3.95). Catalysed by myotubularin-related protein 1/2: mtm (124953741); myotubularin-related protein 3/4: 124950075; myotubularin-related protein 6/7/8: Mtmr6 (124952031); myotubularin-related protein 14: EDTP (124950319).
* 1-Phosphatidyl-1D-myo-inositol 5-phosphate => 1-Phosphatidyl-D-myo-inositol 4,5-bisphosphate. ATP + 1-Phosphatidyl-1D-myo-inositol 5-phosphate <=> ADP + 1-Phosphatidyl-D-myo-inositol 4,5-bisphosphate (R05803, EC 2.7.1.149). Catalysed by 1-phosphatidylinositol-5-phosphate 4-kinase: PIP4K (124946771).
* 1-Phosphatidyl-D-myo-inositol 4,5-bisphosphate => Phosphatidylinositol-3,4,5-trisphosphate. ATP + 1-Phosphatidyl-D-myo-inositol 4,5-bisphosphate <=> ADP + Phosphatidylinositol-3,4,5-trisphosphate (R04545, EC 2.7.1.153). Catalysed by phosphatidylinositol-4,5-bisphosphate 3-kinase catalytic subunit alpha/beta/delta: Pi3K92E (124947422).
* Phosphatidylinositol-3,4,5-trisphosphate => 1-Phosphatidyl-1D-myo-inositol 3,4-bisphosphate. Phosphatidylinositol-3,4,5-trisphosphate + H2O <=> 1-Phosphatidyl-1D-myo-inositol 3,4-bisphosphate + Orthophosphate (R09827, EC 3.1.3.36). Catalysed by inositol polyphosphate 5-phosphatase INPP5B/F: Ocrl; inositol polyphosphate 5-phosphatase INPP5E: INPP5E; synaptojanin: Synj.
* 1-Phosphatidyl-1D-myo-inositol 3,5-bisphosphate => 1-Phosphatidyl-1D-myo-inositol 3-phosphate. 1-Phosphatidyl-1D-myo-inositol 3,5-bisphosphate + H2O <=> 1-Phosphatidyl-1D-myo-inositol 3-phosphate + Orthophosphate (R12124, EC 3.1.3.-). Catalysed by phosphatidylinositol 3,5-bisphosphate 5-phosphatase: FIG4 (124952779).
* 1-Phosphatidyl-1D-myo-inositol 4-phosphate => 1-Phosphatidyl-D-myo-inositol. 1-Phosphatidyl-1D-myo-inositol 4-phosphate + H2O <=> 1-Phosphatidyl-D-myo-inositol + Orthophosphate (R11680, EC 3.1.3.-). Catalysed by phosphatidylinositol 4-phosphatase: Sac1 (124947291); phosphatidylinositol 4-phosphatase: sp3 (124951528).
* D-myo-Inositol 1,4,5-trisphosphate => 1D-myo-Inositol 1,4-bisphosphate. D-myo-Inositol 1,4,5-trisphosphate + H2O <=> 1D-myo-Inositol 1,4-bisphosphate + Orthophosphate (R03394, EC 3.1.3.56). Catalysed by inositol polyphosphate 5-phosphatase INPP5A: 5PtaseI; inositol polyphosphate 5-phosphatase INPP5J/K: 124948915.
* 1D-myo-Inositol 1,4-bisphosphate => myo-Inositol 4-phosphate. 1D-myo-Inositol 1,4-bisphosphate + H2O <=> myo-Inositol 4-phosphate + Orthophosphate (R03393, EC 3.1.3.57). Catalysed by inositol polyphosphate 1-phosphatase: 124947236.
* myo-Inositol 4-phosphate => myo-Inositol. myo-Inositol 4-phosphate + H2O <=> myo-Inositol + Orthophosphate (R01186, EC 3.1.3.25). Catalysed by myo-inositol-1(or 4)-monophosphatase: 124952353, 124952354, 124952355, 124954293.
* D-myo-Inositol 1,4,5-trisphosphate => 1D-myo-Inositol 1,4,5,6-tetrakisphosphate. ATP + D-myo-Inositol 1,4,5-trisphosphate <=> ADP + 1D-myo-Inositol 1,4,5,6-tetrakisphosphate (R05800, EC 2.7.1.151). Catalysed by inositol-polyphosphate multikinase: Ipk2.
* 1D-myo-Inositol 1,4,5,6-tetrakisphosphate => 1D-myo-Inositol 1,3,4,5,6-pentakisphosphate. ATP + 1D-myo-Inositol 1,4,5,6-tetrakisphosphate <=> ADP + 1D-myo-Inositol 1,3,4,5,6-pentakisphosphate (R05801, EC 2.7.1.151). Catalysed by inositol-polyphosphate multikinase: Ipk2.
* 1D-myo-Inositol 1,3,4,5-tetrakisphosphate => D-myo-Inositol 1,4,5-trisphosphate. 1D-myo-Inositol 1,3,4,5-tetrakisphosphate + H2O <=> D-myo-Inositol 1,4,5-trisphosphate + Orthophosphate (R03434, EC 3.1.3.62). Catalysed by multiple inositol-polyphosphate phosphatase / 2,3-bisphosphoglycerate 3-phosphatase: 124947016.
* 1D-myo-Inositol 1,3,4-trisphosphate => 1D-myo-Inositol 1,3,4,5-tetrakisphosphate. ATP + 1D-myo-Inositol 1,3,4-trisphosphate <=> ADP + 1D-myo-Inositol 1,3,4,5-tetrakisphosphate (R03428, EC 2.7.1.159). Catalysed by inositol-1,3,4-trisphosphate 5/6-kinase / inositol-tetrakisphosphate 1-kinase: 124946757.
* 1D-myo-Inositol 3,4,5,6-tetrakisphosphate <=> 1D-myo-Inositol 1,3,4,5,6-pentakisphosphate. ATP + 1D-myo-Inositol 3,4,5,6-tetrakisphosphate <=> ADP + 1D-myo-Inositol 1,3,4,5,6-pentakisphosphate (R03479, EC 2.7.1.134). Catalysed by inositol-1,3,4-trisphosphate 5/6-kinase / inositol-tetrakisphosphate 1-kinase: 124946757.
* D-Glucose 6-phosphate <=> 1D-myo-Inositol 3-phosphate (R07324, EC 5.5.1.4). Catalysed by myo-inositol-1-phosphate synthase: Inos (124946775).

[Modules complete in this genome]
* Inositol phosphate metabolism, PI=> PIP2 => Ins(1,4,5)P3 => Ins(1,3,4,5)P4 (M00130)
* Inositol phosphate metabolism, Ins(1,3,4,5)P4 => Ins(1,3,4)P3 => myo-inositol (M00131)
* Inositol phosphate metabolism, Ins(1,3,4)P3 => phytate (M00132)
